# Base excision repair - Alistipes ihumii
KEGG pathway aiu03410
Organism: Alistipes ihumii (Prokaryotes > Bacteria > Bacteroidota > Alistipes)
Projected from a reference pathway through KEGG orthologs, so not all of it need apply to this organism.
Class: Genetic Information Processing > Replication and repair

Base excision repair (BER) is the predominant DNA damage repair pathway for the processing of small base lesions, derived from oxidation and alkylation damages. BER is normally defined as DNA repair initiated by lesion-specific DNA glycosylases and completed by either of the two sub-pathways: short-patch BER where only one nucleotide is replaced and long-patch BER where 2-13 nucleotides are replaced. Each sub-pathway of BER relies on the formation of protein complexes that assemble at the site of the DNA lesion and facilitate repair in a coordinated fashion. This process of complex formation appears to provide an increase in specificity and efficiency to the BER pathway, thereby facilitating the maintenance of genome integrity by preventing the accumulation of highly toxic repair intermediates.

Genes
- nth (NQ491_04855): endonuclease III [K10773; EC 3.2.2.-, 4.2.99.18]
- ung (NQ491_02205): uracil-DNA glycosylase [K03648; EC 3.2.2.27]
- ung (NQ491_05700): uracil-DNA glycosylase [K03648; EC 3.2.2.27]
- mutY (NQ491_00110): A/G-specific adenine glycosylase [K03575; EC 3.2.2.31]
- NQ491_01820: DNA-3-methyladenine glycosylase [K01247; EC 3.2.2.21]
- NQ491_00135: exodeoxyribonuclease III [K01142; EC 3.1.11.2]
- nfo (NQ491_03010): deoxyribonuclease IV [K01151; EC 3.1.21.2]
- polA (NQ491_08715): DNA polymerase I [K02335; EC 2.7.7.7]
- recJ (NQ491_08025): single-stranded-DNA-specific exonuclease RecJ [K07462; EC 3.1.-.-]
- ligA (NQ491_01250): NAD-dependent DNA ligase LigA [K01972; EC 6.5.1.2]
